# RNA processing > organelle machinery > pre-mRNA splicing > mitochondrial RNA splicing > group-II intron splicing > trans-splicing factor (OTP43)

Organism: Magnolia biondii
Source: MapMan bin assignment (PLAZA 5.0)

Genes assigned to this bin (1):
- MBI03_g18671_MAGBIO

Identifier: 16.11.4.2.1.6
Parent bin: RNA processing > organelle machinery > pre-mRNA splicing > mitochondrial RNA splicing > group-II intron splicing
